Organism: Candidatus Thorarchaeota archaeon bin27, genome GCA_020348985.1 (Asgardarchaeota); 4 of 12 orthologous groups of one pathway present.

- ribA, GTP cyclohydrolase II (COG0807; EC 3.5.4.25): JSW61_03175 (UCE10946.1, 287 aa)
  GTP + 4 H2O = 2,5-diamino-6-hydroxy-4-(5-phosphoribosylamino)-pyrimidine + formate + 2 phosphate + 3 H(+)
- ArfB, 2-amino-5-formylamino-6-ribosylaminopyrimidin-4-one 5'-monophosphate deformylase (COG1402; EC 3.5.1.102): JSW61_14970 (UCE10252.1, 258 aa)
  2-amino-5-formylamino-6-(5-phospho-D-ribosylamino)pyrimidin-4(3H)-one + H2O = 2,5-diamino-6-(1-D-ribosylamino)pyrimidin-4(3H)-one 5'-phosphate + formate + H(+)
- RifK, Archaeal riboflavin kinase (COG1339; EC 2.7.1.161): JSW61_07040 (UCE11676.1, 226 aa)
  riboflavin + CTP = CDP + FMN + H(+)
- RibL, FAD synthase (COG0615; EC 2.7.7.2): JSW61_06610 (UCE11598.1, 157 aa)
  FMN + ATP + H(+) = FAD + diphosphate
Not found in this genome: gch3 (COG2429), RibD1 (COG0117), RibD2 (COG1985), RibB (COG0108), RibE (COG0054), RibC (COG0307), RibCA (COG1731), RibF1 (COG0196)

Pathway or system: Riboflavin/FAD biosynthesis.
